NLGN1
Organism: Canis lupus familiaris

Ligands in cell-cell communication lists:
NRXN1: listed by ConnectomeDB2025; inferred from the human pair; PMID 9325340